Organism: Eutrema salsugineum
Source: EsalsugineumCyc enzyme list, placed on PMN pathways by enzyme name (computationally predicted pathway/genome database)

Steps:
1. L-aspartate + IMP + GTP => adenylosuccinate + phosphate + GDP + 2 H+ (EC 6.3.4.4)
   enzyme: adenylosuccinate synthetase, encoded by THHALV10005919M.G
2. adenylosuccinate => AMP + fumarate (EC 4.3.2.2)
   enzyme: adenylosuccinate lyase, encoded by THHALV10025077M.G
3. ATP + AMP <=> 2 ADP (EC 2.7.4.3)
   enzyme: adenylate kinase, encoded by THHALV10003444M.G, THHALV10021323M.G, THHALV10014224M.G, THHALV10014819M.G, THHALV10017031M.G, THHALV10004838M.G, THHALV10004711M.G, THHALV10004716M.G, THHALV10016987M.G

Genes (11): THHALV10005919M.G, THHALV10025077M.G, THHALV10003444M.G, THHALV10021323M.G, THHALV10014224M.G, THHALV10014819M.G, THHALV10017031M.G, THHALV10004838M.G, THHALV10004711M.G, THHALV10004716M.G, THHALV10016987M.G

The pathway described above is: adenosine ribonucleotides de novo biosynthesis

Identifier: PWY-7219
Pathway class: Purine Riboucleotide De Novo Biosynthesis
Part of: superpathway of purine nucleotides de novo biosynthesis I; superpathway of adenosine nucleotides de novo biosynthesis I
Linked pathways: IMP -> Inosine-5'-phosphate Biosynthesis; L-aspartate -> L-aspartate biosynthesis; ADP -> ATP biosynthesis -> adenosine deoxyribonucleotides de novo biosynthesis I
Evidence in the reference record: experimental

Summary (from the reference record of this pathway):
The first purine nucleotide that is synthesized de novo is IMP (IMP). IMP is converted to adenylo-succinate by the enzyme adenylosuccinate synthetase, and the later is converted to the first adenosine nucleotide, AMP (AMP), by the action of adenylosuccinate lyase. AMP is phosphorylated to ADP and subsequently to ATP. The first reaction is catalyzed by adenylate kinase. Reactions that convert ADP to ATP are numerous and found in multiple pathways, including fueling pathways such as anaerobic respiration, TCA-cycle based aerobic respiration, fermentation, and glycolysis. However, a major source for this conversion is the ATP synthase complex, which is membrane bound and utilizes the proton gradient across membranes to phosphorylate ADP. This is the reaction depicted in this pathway. ADP can also be converted to the deoxy form. In bacterial systems genetic studies indicate that the majority of de novo purine biosynthetic genes are unlinked but may act as a single unit of regulation controlled by the `purR' repressor protein [PMID 2404765].
